Selenocysteinyl-tRNA(Sec) biosynthesis in Faucicola osloensis

Class: Aminoacyl-tRNA biosynthesis. Proteins placed by automatic annotation (unreviewed entries).

Sub-pathway: L-seryl-tRNA(Sec) from L-serine and tRNA(Sec)
Step 1 of 1: serine--tRNA ligase (EC 6.1.1.11). Genes: serS (NCTC10465_00982, A0A378Q959)
  tRNA(Sec) + L-serine + ATP = L-seryl-tRNA(Sec) + AMP + diphosphate + H(+) [RHEA:42580]
  tRNA(Ser) + L-serine + ATP = L-seryl-tRNA(Ser) + AMP + diphosphate + H(+) [RHEA:12292]
